One subsystem of AGORA2 Neisseria shayeganii 871, a genome-scale metabolic model of Neisseria shayeganii 871, version 2.01: 4 reactions and 6 genes.
Reactions are grouped by the subsystem they have in other AGORA2 strains.

1. Alanyl Aminopeptidase (Cys-Gly), EC 3.4.11.1, 3.4.11.2, 3.4.11.23, 3.4.13.-, 3.4.13.18
   L-cysteinylglycine + H2O => L-cysteine + Glycine  (cytoplasm)
   Genes: HMPREF9371_RS01795 or HMPREF9371_RS04860 or HMPREF9371_RS04960 or HMPREF9371_RS07840

2. Glutathione Synthetase, EC 6.3.2.3
   ATP + gamma-L-Glutamyl-L-cysteine + Glycine => ADP + Reduced glutathione + H+ + phosphate  (cytoplasm)
   Genes: HMPREF9371_RS08560

3. Glutathione Peroxidase, EC 1.11.1.9
   2 Reduced glutathione + Hydrogen peroxide => Oxidized glutathione + 2 H2O  (cytoplasm)
   Genes: HMPREF9371_RS01055

4. Gamma-glutamyltransferase, EC 2.3.2.2
   L-cysteinylglycine + L-glutamate => Reduced glutathione + H2O  (cytoplasm)

Genes: HMPREF9371_RS01795, HMPREF9371_RS04860, HMPREF9371_RS04960, HMPREF9371_RS07840, HMPREF9371_RS01055, HMPREF9371_RS08560

Subsystem: Glutathione metabolism